Fatty acid metabolism in Morus notabilis

Class: Lipid metabolism. Proteins placed by automatic annotation (unreviewed entries).

Member: long-chain-fatty-acid--CoA ligase (EC 6.2.1.3). Genes: L484_001530 (W9QCV7), L484_001413 (W9QSC3), L484_026979 (W9RPK6), L484_012355 (W9SMR0)
  a long-chain fatty acid + ATP + CoA = a long-chain fatty acyl-CoA + AMP + diphosphate [RHEA:15421]
Other members. Genes: L484_017818 (W9QQD6), L484_011786 (W9S3T2), L484_020392 (W9S4A0), L484_003523 (W9SDB8)
